Clusters of the STRING functional association network
Organism: Paenarthrobacter nicotinovorans
Each line gives the genes, then the name.

GAT87454.1, GAT87455.1, GAT87456.1, GAT87457.1, GAT87458.1, GAT87459.1, GAT87460.1, GAT87461.1, GAT87462.1, GAT87614.1, GAT87613.1, GAT87615.1, GAT87616.1, GAT88129.1, GAT88130.1, GAT88131.1, GAT88132.1, GAT88133.1, GAT88134.1, GAT88135.1 -> Mixed, incl. Antiporter activity, and Oxidative phosphorylation
GAT87614.1, GAT87613.1, GAT87615.1, GAT87616.1, GAT88129.1, GAT88130.1, GAT88131.1, GAT88132.1, GAT88133.1, GAT88134.1, GAT88135.1 -> Mixed, incl. Cytochrome complex, and Peptidase M48
GAT88130.1, GAT88131.1, GAT88132.1, GAT88133.1, GAT88134.1 -> Cytochrome complex, and Peptidase M48
GAT87457.1, GAT87458.1, GAT87459.1, GAT87460.1, GAT87461.1, GAT87462.1 -> Proton-conducting membrane transporter, and Antiporter activity
GAT89565.1, GAT89566.1, GAT89567.1, GAT89568.1, GAT89569.1, GAT89570.1, GAT89571.1 -> Mixed, incl. Copper ion transport, and Cation efflux protein, cytoplasmic domain superfamily
GAT86427.1, GAT86599.1, GAT85465.1, GAT85471.1, GAT86773.1, GAT86774.1, GAT85524.1, GAT85528.1, GAT85529.1, GAT87468.1, GAT87469.1, GAT87482.1, GAT87522.1, GAT87523.1, GAT87533.1, GAT87534.1, GAT85614.1, GAT88095.1, GAT88096.1, GAT88097.1, GAT88250.1, GAT88315.1, GAT88316.1, GAT88317.1, GAT88318.1, GAT88319.1, GAT88320.1, GAT88321.1, GAT88322.1, GAT88323.1, GAT88324.1, GAT88326.1, GAT88327.1, GAT88328.1, GAT88331.1, GAT88370.1, GAT88371.1, GAT88372.1, GAT88426.1, GAT88441.1, GAT88443.1, GAT88444.1, GAT88445.1, GAT88879.1, GAT89246.1, GAT89247.1, GAT89248.1, GAT89734.1, GAT89735.1, GAT86107.1, GAT86108.1, GAT86188.1 -> Mixed, incl. Alpha/beta hydrolase fold-1, and DNA binding HTH domain, AraC-type
GAT86427.1, GAT86599.1, GAT85471.1, GAT86773.1, GAT86774.1, GAT85524.1, GAT85528.1, GAT85529.1, GAT87482.1, GAT87522.1, GAT87523.1, GAT87533.1, GAT87534.1, GAT88095.1, GAT88096.1, GAT88097.1, GAT88370.1, GAT88371.1, GAT88372.1, GAT88879.1, GAT89246.1, GAT89247.1, GAT89248.1, GAT89734.1, GAT89735.1, GAT86107.1, GAT86108.1, GAT86188.1 -> Mixed, incl. DNA binding HTH domain, AraC-type, and Alpha/beta hydrolase fold-1
GAT86599.1, GAT85471.1, GAT87533.1, GAT87534.1, GAT88095.1, GAT88096.1, GAT88097.1, GAT88370.1, GAT88371.1, GAT88372.1, GAT89246.1, GAT89247.1, GAT89248.1, GAT86107.1, GAT86108.1 -> Mixed, incl. DNA binding HTH domain, AraC-type, and EutQ-like cupin domain
GAT86599.1, GAT85471.1, GAT87533.1, GAT87534.1, GAT89246.1, GAT89247.1, GAT89248.1 -> Mixed, incl. Transcription regulator HTH-like, and EutQ-like cupin domain
GAT85459.1, GAT87356.1, GAT87357.1, GAT87358.1, GAT87359.1, GAT87360.1, GAT87361.1, GAT87362.1, GAT87363.1, GAT87364.1, GAT87365.1, GAT88285.1, GAT88286.1, GAT88287.1, GAT88288.1, GAT88289.1, GAT88290.1, GAT88291.1, GAT88292.1, GAT89881.1 -> Mixed, incl. Catechol-containing compound metabolic process, and Toluene degradation
GAT87356.1, GAT87357.1, GAT87358.1, GAT87359.1, GAT87360.1, GAT87361.1, GAT87362.1, GAT87363.1, GAT87364.1, GAT87365.1, GAT89881.1 -> Mixed, incl. 3,4-dihydroxybenzoate metabolic process, and Coenzyme A transferase
GAT88370.1, GAT88371.1, GAT88372.1, GAT86107.1, GAT86108.1 -> Mixed, incl. Phospholipase/Carboxylesterase, and DJ-1/PfpI
GAT86427.1, GAT86773.1, GAT86774.1, GAT85524.1, GAT85528.1, GAT85529.1, GAT87482.1, GAT87522.1, GAT87523.1, GAT88879.1, GAT89734.1, GAT89735.1, GAT86188.1 -> Mixed, incl. Peroxidase, and Alpha/beta hydrolase fold-1
GAT87482.1, GAT87522.1, GAT87523.1, GAT89734.1, GAT89735.1, GAT86188.1 -> Peroxidase, and Serine aminopeptidase, S33
GAT87358.1, GAT87359.1, GAT87360.1, GAT87361.1, GAT87362.1 -> 3,4-dihydroxybenzoate catabolic process, and AhpD-like
GAT85465.1, GAT87468.1, GAT87469.1, GAT85614.1, GAT88250.1, GAT88315.1, GAT88316.1, GAT88317.1, GAT88318.1, GAT88319.1, GAT88320.1, GAT88321.1, GAT88322.1, GAT88323.1, GAT88324.1, GAT88326.1, GAT88327.1, GAT88328.1, GAT88331.1, GAT88426.1 -> Mixed, incl. Siderophore metabolic process, and Acetyltransferase (GNAT) domain
GAT85465.1, GAT87468.1, GAT87469.1, GAT85614.1, GAT88250.1, GAT88315.1, GAT88316.1, GAT88317.1, GAT88318.1, GAT88319.1, GAT88426.1 -> Mixed, incl. Siderophore metabolic process, and Acetyltransferase (GNAT) domain
GAT87468.1, GAT87469.1, GAT88317.1, GAT88318.1, GAT88319.1 -> Siderophore metabolic process, and Penicillin and cephalosporin biosynthesis
GAT88322.1, GAT88323.1, GAT88324.1, GAT88326.1, GAT88327.1 -> Glycosyltransferase 2-like, and Response to chemical
GAT88896.1, GAT88898.1, GAT88899.1, ycf2, GAT89902.1, GAT89908.1, GAT85841.1, GAT85844.1, GAT85845.1, GAT85846.1, GAT86278.1, GAT86279.1, GAT86281.1 -> Mixed, incl. UPF0014 family, and Photosystem II protein
ycf2, GAT89902.1, GAT89908.1, GAT86278.1, GAT86279.1, GAT86281.1 -> UPF0014 family, and Photosystem II protein
GAT85444.1, GAT86401.1, GAT86402.1, GAT86640.1, GAT86645.1, GAT86646.1, GAT85475.1, GAT85485.1, GAT85486.1, GAT85517.1, GAT85518.1, kdpC, kdpB, kdpA, GAT85522.1, GAT87349.1, GAT87632.1, GAT87633.1, GAT87634.1, GAT87635.1, GAT87667.1, GAT87668.1, GAT87669.1, GAT87700.1, GAT87701.1, GAT87702.1, GAT87777.1, GAT87778.1, GAT87938.1, GAT87939.1, GAT87940.1, GAT87941.1, GAT87942.1, GAT87943.1, GAT88208.1, GAT85670.1, GAT85671.1, GAT85672.1, GAT85673.1, GAT85674.1, GAT85675.1, GAT88788.1, GAT88853.1, GAT88980.1, GAT88981.1, GAT85709.1, GAT89072.1, GAT89351.1, GAT89743.1, GAT89877.1, GAT86014.1, GAT86013.1, GAT86015.1, lpqB, GAT86028.1, GAT86276.1, GAT86277.1 -> Mixed, incl. Phosphorelay signal transduction system, and P-type ion transporter activity
GAT85444.1, GAT86401.1, GAT86402.1, GAT86640.1, GAT86645.1, GAT86646.1, GAT85475.1, GAT85485.1, GAT85486.1, GAT85517.1, GAT85518.1, kdpC, kdpB, kdpA, GAT85522.1, GAT87632.1, GAT87633.1, GAT87634.1, GAT87635.1, GAT87700.1, GAT87701.1, GAT87702.1, GAT87777.1, GAT87778.1, GAT88208.1, GAT85670.1, GAT85671.1, GAT85672.1, GAT85673.1, GAT85674.1, GAT85675.1, GAT88980.1, GAT88981.1, GAT85709.1, GAT89072.1, GAT89351.1, GAT89743.1, GAT89877.1, GAT86014.1, GAT86013.1, GAT86015.1, lpqB, GAT86028.1, GAT86276.1, GAT86277.1 -> Phosphorelay signal transduction system, and P-type ion transporter activity
GAT85444.1, GAT86401.1, GAT86402.1, GAT86640.1, GAT86645.1, GAT86646.1, GAT85475.1, GAT85485.1, GAT85486.1, GAT87632.1, GAT87633.1, GAT87634.1, GAT87635.1, GAT87700.1, GAT87701.1, GAT87702.1, GAT87777.1, GAT87778.1, GAT88208.1, GAT88980.1, GAT88981.1, GAT85709.1, GAT89072.1, GAT89351.1, GAT89743.1, GAT89877.1, GAT86014.1, GAT86013.1, GAT86015.1, lpqB, GAT86028.1, GAT86276.1, GAT86277.1 -> His Kinase A (phosphoacceptor) domain, and OmpR/PhoB-type DNA-binding domain
GAT85444.1, GAT86401.1, GAT86402.1, GAT86640.1, GAT86645.1, GAT86646.1, GAT85475.1, GAT85485.1, GAT85486.1, GAT87700.1, GAT87701.1, GAT87702.1, GAT87777.1, GAT87778.1, GAT88980.1, GAT88981.1, GAT85709.1, GAT89072.1, GAT89351.1, GAT89743.1, GAT89877.1, GAT86014.1, GAT86013.1, GAT86015.1, lpqB, GAT86276.1, GAT86277.1 -> His Kinase A (phosphoacceptor) domain, and OmpR/PhoB-type DNA-binding domain
GAT86640.1, GAT86645.1, GAT86646.1, GAT85475.1, GAT85485.1, GAT85486.1, GAT87700.1, GAT87701.1, GAT87702.1, GAT87777.1, GAT87778.1, GAT88980.1, GAT88981.1, GAT85709.1, GAT89072.1, GAT89351.1, GAT89743.1, GAT86276.1, GAT86277.1 -> His Kinase A (phosphoacceptor) domain, and OmpR/PhoB-type DNA-binding domain
GAT86645.1, GAT86646.1, GAT85485.1, GAT85486.1, GAT87702.1, GAT87777.1, GAT87778.1, GAT88980.1, GAT88981.1, GAT89072.1, GAT89351.1, GAT89743.1, GAT86276.1, GAT86277.1 -> His Kinase A (phosphoacceptor) domain, and OmpR/PhoB-type DNA-binding domain
GAT85485.1, GAT85486.1, GAT89072.1, GAT89351.1, GAT89743.1, GAT86276.1, GAT86277.1 -> His Kinase A (phosphoacceptor) domain, and EAL domain
GAT85517.1, GAT85518.1, kdpC, kdpB, kdpA, GAT85522.1, GAT85670.1, GAT85671.1, GAT85672.1, GAT85673.1, GAT85674.1, GAT85675.1 -> Mixed, incl. P-type ion transporter activity, and Domain of unknown function (DUF4118)
GAT85517.1, GAT85518.1, kdpC, kdpB, kdpA -> P-type ion transporter activity, and Domain of unknown function (DUF4118)
GAT85670.1, GAT85671.1, GAT85672.1, GAT85673.1, GAT85674.1, GAT85675.1 -> Mixed, incl. MOSC domain, and Domain of unknown function (DUF4118)
GAT87349.1, GAT87667.1, GAT87668.1, GAT87669.1, GAT87938.1, GAT87939.1, GAT87940.1, GAT87941.1, GAT87942.1, GAT87943.1, GAT88788.1, GAT88853.1 -> Mixed, incl. STAS domain, and Glycosyl transferase family group 2
GAT87938.1, GAT87939.1, GAT87940.1, GAT87941.1, GAT87942.1, GAT87943.1 -> Mixed, incl. STAS domain, and Peroxiredoxin, AhpC-type
GAT85459.1, GAT88288.1, GAT88289.1, GAT88290.1, GAT88291.1, GAT88292.1 -> Toluene degradation, and Creatinase/Aminopeptidase P/Spt16, N-terminal
GAT88081.1, GAT88082.1, GAT88083.1, GAT88085.1, GAT88086.1 -> GGDEF domain, and Protein glycosylation
GAT86578.1, GAT87229.1, GAT87230.1, GAT87238.1, GAT87239.1, GAT87240.1, GAT87241.1, GAT87242.1, GAT87601.1, GAT87602.1, GAT87842.1, GAT88791.1, GAT88792.1, GAT88854.1, GAT88926.1, GAT88928.1, GAT88929.1, GAT88930.1, GAT88931.1, GAT88932.1, GAT89119.1, GAT85718.1, GAT85720.1, GAT85721.1, GAT85722.1, GAT85723.1, GAT85724.1, GAT89225.1, GAT89554.1, GAT89555.1, GAT85971.1, GAT86225.1, GAT86226.1, GAT86227.1, GAT86228.1, GAT86267.1, GAT86268.1, GAT86269.1, GAT86270.1, GAT86271.1, GAT86272.1, GAT86273.1, GAT86274.1, GAT86275.1 -> Mixed, incl. Phosphorelay signal transduction system, and PspC domain
GAT86578.1, GAT87229.1, GAT87230.1, GAT87238.1, GAT87239.1, GAT87240.1, GAT87241.1, GAT87242.1, GAT87601.1, GAT87602.1, GAT87842.1, GAT88791.1, GAT88792.1, GAT88854.1, GAT88926.1, GAT88928.1, GAT88929.1, GAT88930.1, GAT88931.1, GAT88932.1, GAT89119.1, GAT85718.1, GAT85720.1, GAT85721.1, GAT85722.1, GAT85723.1, GAT85724.1, GAT89225.1, GAT89554.1, GAT89555.1, GAT85971.1, GAT86225.1, GAT86226.1, GAT86227.1, GAT86228.1 -> Mixed, incl. Transcription regulator LuxR, C-terminal, and Histidine kinase
GAT86578.1, GAT87229.1, GAT87230.1, GAT87238.1, GAT87239.1, GAT87240.1, GAT87241.1, GAT87242.1, GAT87601.1, GAT87602.1, GAT87842.1, GAT88791.1, GAT88792.1, GAT88854.1, GAT88926.1, GAT88928.1, GAT88929.1, GAT88930.1, GAT88931.1, GAT88932.1, GAT85724.1, GAT89225.1, GAT89554.1, GAT89555.1, GAT86225.1, GAT86226.1, GAT86227.1, GAT86228.1 -> Mixed, incl. Transcription regulator LuxR, C-terminal, and Histidine kinase
GAT86578.1, GAT87229.1, GAT87230.1, GAT87238.1, GAT87239.1, GAT87240.1, GAT87241.1, GAT87242.1, GAT87601.1, GAT87602.1, GAT87842.1, GAT88791.1, GAT88792.1, GAT88854.1, GAT88928.1, GAT85724.1, GAT89225.1, GAT89554.1, GAT89555.1, GAT86225.1, GAT86226.1, GAT86227.1, GAT86228.1 -> Histidine kinase, and Helix_turn_helix, Lux Regulon
GAT86578.1, GAT87229.1, GAT87230.1, GAT87601.1, GAT87602.1, GAT87842.1, GAT88791.1, GAT88792.1, GAT88854.1, GAT88928.1, GAT85724.1, GAT89225.1, GAT89554.1, GAT89555.1, GAT86225.1, GAT86226.1, GAT86227.1, GAT86228.1 -> Histidine kinase, and Helix_turn_helix, Lux Regulon
